Tetrahydrofolate biosynthesis in Schistosoma mattheei

Class: Cofactor biosynthesis. Proteins placed by automatic annotation (unreviewed entries).

Sub-pathway: 5,6,7,8-tetrahydrofolate from 7,8-dihydrofolate
Step 1 of 1: dihydrofolate reductase (EC 1.5.1.3). Genes: SMTD_LOCUS13720 (A0A183PH84)
  (6S)-5,6,7,8-tetrahydrofolate + NADP(+) = 7,8-dihydrofolate + NADPH + H(+) [RHEA:15009]
